5-phospho-alpha-D-ribose 1-diphosphate biosynthesis in Propionibacterium australiense

Class: Metabolic intermediate biosynthesis. Proteins placed by automatic annotation (unreviewed entries).

Sub-pathway: 5-phospho-alpha-D-ribose 1-diphosphate from D-ribose 5-phosphate (route I)
Step 1 of 1: ribose-phosphate diphosphokinase (EC 2.7.6.1). Genes: prs (PROPAUS_2176, A0A383S8M3)
  D-ribose 5-phosphate + ATP = 5-phospho-alpha-D-ribose 1-diphosphate + AMP + H(+) [RHEA:15609]
